MapMan bin: Cell cycle organisation > mitosis and meiosis > sister chromatid separation > cohesin regulator complex > component SMC3/TTN7
Species: Fragaria vesca
Database: MapMan bin assignment (PLAZA 5.0)
Identifier: 13.3.4.1.2
Parent bin: Cell cycle organisation > mitosis and meiosis > sister chromatid separation > cohesin regulator complex

Genes assigned to this bin (1):
- FvH4_5g11061
